Energy Metabolism in Cupriavidus pauculus KF709
Subsystem of EMBL GEMs Cupriavidus pauculus KF709, a genome-scale metabolic model of Cupriavidus pauculus KF709. It holds 4 reactions and 4 genes.
The model file names no subsystems; reactions are grouped by the subsystem or pathway that their identifiers have in BiGG, VMH, KEGG or MetaCyc, so a group may be only a fragment of its pathway.

1. Quinon:iron(III) oxidoreductase (FERIRDe)
   2 Fe3+ [extracellular space] + Ubiquinol [cytosol] -> 2 Fe2+ [extracellular space] + 2 H+ [extracellular space] + Ubiquinone [cytosol]

2. NADH dehydrogenase (NADHDH)
   3 H+ [cytosol] + NADH [cytosol] + Ubiquinone [cytosol] -> NAD+ [cytosol] + 2 H+ [extracellular space] + Ubiquinol [cytosol]
   Genes: WP_061957813.1 or K8O84_RS10310

3. Cytochrome b Cytochrome c electron transfer (CYTBCYTC)
   Ferrocytochrome c C42H53FeN8O6S2 + Ferricytochrome c <-> Ferricytochrome b + Ferrocytochrome C  (cytosol)
   Genes: WP_061957004.1

4. Cytochrome b Menaquinone oxidoreductase (CYTBMQOR2pp)
   Menaquinol 8 [cytosol] + 2 Ferricytochrome b [cytosol] -> Menaquinone 8 [cytosol] + 2 H+ [periplasm] + 2 Ferrocytochrome c C42H53FeN8O6S2 [cytosol]
   Genes: WP_061953862.1

Genes: WP_061957004.1, WP_061953862.1, WP_061957813.1, K8O84_RS10310